Phosphatidylcholine biosynthesis in Colletotrichum higginsianum IMI 349063

Class: Phospholipid metabolism. Proteins placed by automatic annotation (unreviewed entries).

Member: phosphatidylethanolamine N-methyltransferase (EC 2.1.1.17). Genes: CH63R_07742 (A0A1B7YAF9)
  a 1,2-diacyl-sn-glycero-3-phosphoethanolamine + S-adenosyl-L-methionine = a 1,2-diacyl-sn-glycero-3-phospho-N-methylethanolamine + S-adenosyl-L-homocysteine + H(+) [RHEA:11164]
Member: phosphatidyl-N-methylethanolamine N-methyltransferase (EC 2.1.1.71). Genes: CH63R_08205 (A0A1B7YC88)
  a 1,2-diacyl-sn-glycero-3-phospho-N-methylethanolamine + S-adenosyl-L-methionine = a 1,2-diacyl-sn-glycero-3-phospho-N,N-dimethylethanolamine + S-adenosyl-L-homocysteine + H(+) [RHEA:32735]
  a 1,2-diacyl-sn-glycero-3-phospho-N,N-dimethylethanolamine + S-adenosyl-L-methionine = a 1,2-diacyl-sn-glycero-3-phosphocholine + S-adenosyl-L-homocysteine + H(+) [RHEA:32739]
